# Coenzyme metabolism > iron-sulfur cluster assembly machinery > plastidial SUF system

Organism: Acer truncatum
Source: MapMan bin assignment (PLAZA 5.0)

Coenzyme metabolism > iron-sulfur cluster assembly machinery > plastidial SUF system > assembly phase (9):
- Atru.chr11.2160
- Atru.chr10.2206
- Atru.chr1.411
- Atru.chr6.1754
- Atru.chr4.868
- Atru.chr2.2010
- Atru.chr2.3884
- Atru.chr5.1372
- Atru.chr9.2597

Coenzyme metabolism > iron-sulfur cluster assembly machinery > plastidial SUF system > transfer phase (10):
- Atru.chr2.1733
- Atru.chr4.430
- Atru.chr4.541
- Atru.chr5.945
- Atru.chr6.599
- Atru.chr6.614
- Atru.chr6.763
- Atru.chr7.1304
- Atru.chr7.837
- Atru.chr9.130

Identifier: 7.11.1
Parent bin: Coenzyme metabolism > iron-sulfur cluster assembly machinery
Child terms with annotated genes: Coenzyme metabolism > iron-sulfur cluster assembly machinery > plastidial SUF system > assembly phase (9); Coenzyme metabolism > iron-sulfur cluster assembly machinery > plastidial SUF system > transfer phase (10)
